EMBL GEMs Lactobacillus satsumensis DSM 16230 JCM 12392: Murein Recycling
Organism: Lactobacillus satsumensis DSM 16230 JCM 12392
3 reactions and 1 gene.
The model file names no subsystems; reactions are grouped by the subsystem or pathway that their identifiers have in BiGG, VMH, KEGG or MetaCyc, so a group may be only a fragment of its pathway.

1. D-alanine-D-alanine dipeptidase (ALAALAD), EC 3.4.13.22
   D-Alanyl-D-alanine + H2O -> 2 D-Alanine  (cytosol)
   Genes: WP_056960159.1

2. Murein lytic transglycosylase (murein4p4p) (periplasm) (MLTGY1pp)
   Two linked disacharide tetrapeptide murein units (uncrosslinked, middle of chain) -> 2 N-Acetyl-D-glucosamine(anhydrous)N-Acetylmuramyl-tetrapeptide  (periplasm)

3. N-Acetyl-D-glucosamine(anhydrous)N-Acetylmuramyl-tetrapeptide amidase (periplasm) (AGM4PApp)
   N-Acetyl-D-glucosamine(anhydrous)N-Acetylmuramyl-tetrapeptide + H2O -> L-alanine-D-glutamate-meso-2,6-diaminoheptanedioate-D-alanine + N-Acetyl-D-glucosamine(anhydrous)N-Acetylmuramic acid  (periplasm)